Organism: Triticum dicoccoides
Source: MapMan bin assignment (PLAZA 5.0)

Exocyst complex (63):
LOC119269091, LOC119269452, LOC119270109, LOC119277080, LOC119277456, LOC119278182, LOC119283633, LOC119284662, LOC119286408, LOC119286696, LOC119289085, LOC119291501, LOC119295046, LOC119295143, LOC119295407, LOC119303646, LOC119317844, LOC119322269, LOC119348666, LOC119354569, LOC119355144, LOC119356389, LOC119364031, LOC119364267, LOC119365564,
TRIDC2AG025780, TRIDC2AG040750, TRIDC2AG074620, TRIDC2AG079120, TRIDC2AG079130, TRIDC2BG030320, TRIDC2BG037760, TRIDC2BG043720, TRIDC2BG081370, TRIDC2BG087390, TRIDC2BG087400, TRIDC3AG028930, TRIDC3AG061170, TRIDC3BG034680, TRIDC4AG031900, TRIDC4BG005080, TRIDC4BG017850, TRIDC5AG016630, TRIDC5AG020780, TRIDC5AG034180, TRIDC5AG065010, TRIDC5BG019730, TRIDC5BG021610, TRIDC5BG036070, TRIDC6AG015870,
TRIDC6BG021650, TRIDC7AG015870, TRIDC7AG032440, TRIDC7AG033640, TRIDC7AG038240, TRIDC7AG039680, TRIDC7AG059110, TRIDC7BG005250, TRIDC7BG021900, TRIDC7BG024870, TRIDC7BG029020, TRIDC7BG029500, TRIDC7BG051980

Exocytosis regulation (23):
TRIDC5BG035520, TRIDC2BG067740, TRIDC3BG052510, TRIDC2BG085030, LOC119301556, TRIDC6AG041020, LOC119276142, TRIDC3AG062550, TRIDC6BG048020, TRIDC7BG045740, LOC119354121, LOC119285934, LOC119319147, LOC119348899, LOC119268244, LOC119363306, TRIDC2AG063600, TRIDC7AG061210, LOC119286260, TRIDC6BG000560, TRIDC7BG054240, LOC119269211, TRIDC3BG070200

Secretory (10):
- LOC119304304 (protein YIPF6 homolog)
- TRIDC1AG015470
- TRIDC1BG018770
- TRIDC1BG046100
- TRIDC2AG038930
- TRIDC2BG042020
- TRIDC3AG032600
- TRIDC3AG054360
- TRIDC3BG037190
- TRIDC3BG061010

MapMan bin: Vesicle trafficking > exocytic trafficking
Identifier: 22.5
Parent bin: Vesicle trafficking
Child terms with annotated genes: Vesicle trafficking > exocytic trafficking > Exocyst complex (63); Vesicle trafficking > exocytic trafficking > exocytosis regulation (23); Vesicle trafficking > exocytic trafficking > secretory vesicle trafficking (10)
